# primary hyperoxaluria type 2 pathway

Organism: Chlorocebus sabaeus
Source: Rat Genome Database Pathway Ontology annotations
Evidence codes: ISO sequence orthology

Hyperoxaluria results from alteration in the glyoxylate metabolic pathway. Type 2 is due to mutations in the glyoxylate reductase/hydroxypyruvate reductase (GRHPR) enzyme.

Genes annotated directly: ISO from SMPDB (22):
- PDHA1 (pyruvate dehydrogenase E1 subunit alpha 1)
- ME1 (malic enzyme 1)
- ACSS2 (acyl-CoA synthetase short chain family member 2)
- PCK1 (phosphoenolpyruvate carboxykinase 1)
- ALDH2 (aldehyde dehydrogenase 2 family member)
- GLO1 (glyoxalase I)
- PDHB (pyruvate dehydrogenase E1 subunit beta)
- ACOT12 (acyl-CoA thioesterase 12)
- ACACA (acetyl-CoA carboxylase alpha)
- PC (pyruvate carboxylase)
- LDHD (lactate dehydrogenase D)
- ACYP1 (acylphosphatase 1)
- MDH1 (malate dehydrogenase 1)
- PKLR (pyruvate kinase L/R)
- LDHAL6A (lactate dehydrogenase A like 6A)
- HAGH (hydroxyacylglutathione hydrolase)
- DLAT (dihydrolipoamide S-acetyltransferase)
- ME2 (malic enzyme 2)
- DLD (dihydrolipoamide dehydrogenase)
- LOC103226928 (aldo-keto reductase family 1 member B1)
- ACAT1 (acetyl-CoA acetyltransferase 1)
- GRHPR (glyoxylate and hydroxypyruvate reductase)

Identifier: PW:0001783
Synonyms: primary hyperoxaluria type 2 disease pathway
Parent terms: is a primary hyperoxaluria pathway
